A KEGG organism pathway
Organism: Quatrionicoccus australiensis (Prokaryotes > Bacteria > Betaproteobacteria > Quatrionicoccus)
Genes are placed on KEGG's reference pathway by orthology. The organism may not use every step.

[Reaction sequence 1 (genes listed for only part of it)]
(1) Propanoyl-CoA => (S)-Methylmalonyl-CoA. ATP + Propanoyl-CoA + HCO3- <=> ADP + Orthophosphate + (S)-Methylmalonyl-CoA (R01859, EC 6.4.1.3). Catalysed by propionyl-CoA carboxylase alpha subunit: KI612_19005; propionyl-CoA carboxylase beta subunit: KI612_19010.
(2) (S)-Methylmalonyl-CoA <=> (R)-Methylmalonyl-CoA. Reaction R02765. No gene is listed for this step.
(3) (R)-Methylmalonyl-CoA <=> Succinyl-CoA (R00833, EC 5.4.99.2). Catalysed by methylmalonyl-CoA mutase: scpA (KI612_19020).

[Further reactions]
  Propanoyl-CoA <=> Propenoyl-CoA. Electron-transferring flavoprotein + Propanoyl-CoA <=> Reduced electron-transferring flavoprotein + Propenoyl-CoA (R04432, EC 1.3.8.1). Catalysed by butyryl-CoA dehydrogenase: KI612_00415.
  Propenoyl-CoA <=> 3-Hydroxypropionyl-CoA. 3-Hydroxypropionyl-CoA <=> Propenoyl-CoA + H2O (R03045, EC 4.2.1.17). Catalysed by enoyl-CoA hydratase: KI612_07160, KI612_00790; 3-hydroxyacyl-CoA dehydrogenase / enoyl-CoA hydratase / 3-hydroxybutyryl-CoA epimerase: KI612_13305.
  (Z)-But-2-ene-1,2,3-tricarboxylate <=> (2S,3R)-3-Hydroxybutane-1,2,3-tricarboxylate. (2S,3R)-3-Hydroxybutane-1,2,3-tricarboxylate <=> (Z)-But-2-ene-1,2,3-tricarboxylate + H2O (R04425, EC 4.2.1.99). Catalysed by aconitate hydratase 2 / 2-methylisocitrate dehydratase: acnB (KI612_07565).
  Propanoyl-CoA <=> Propionyladenylate. Propionyladenylate + CoA <=> AMP + Propanoyl-CoA (R00926, EC 6.2.1.1, 6.2.1.17). Catalysed by acetyl-CoA synthetase: acs (KI612_11180); propionyl-CoA synthetase: KI612_14485.
  Propionyladenylate <=> Propanoate. ATP + Propanoate <=> Diphosphate + Propionyladenylate (R01354, EC 6.2.1.1, 6.2.1.17). Catalysed by acetyl-CoA synthetase: acs; propionyl-CoA synthetase: KI612_14485.
  Propanoyl phosphate <=> Propanoyl-CoA. Propanoyl-CoA + Orthophosphate <=> Propanoyl phosphate + CoA (R00921, EC 2.3.1.8). Catalysed by phosphate acetyltransferase: KI612_15540.
  Enzyme N6-(dihydrolipoyl)lysine => Enzyme N6-(lipoyl)lysine. Enzyme N6-(dihydrolipoyl)lysine + NAD+ <=> Enzyme N6-(lipoyl)lysine + NADH + H+ (R07618, EC 1.8.1.4). Catalysed by dihydrolipoyl dehydrogenase: lpdA (KI612_18045), lpdA (KI612_07795).
  Propanoate <=> Propanoyl-CoA. Acetyl-CoA + Propanoate <=> Acetate + Propanoyl-CoA (R00928, EC 2.8.3.1). Catalysed by propionate CoA-transferase: KI612_17980.
  Propanoate <=> Propanoyl phosphate. ATP + Propanoate <=> ADP + Propanoyl phosphate (R01353, EC 2.7.2.1). Catalysed by acetate kinase: KI612_15545, KI612_07355.
  Propenoyl-CoA => Propanoyl-CoA. Propanoyl-CoA + NADP+ <=> Propenoyl-CoA + NADPH + H+ (R00919, EC 1.3.1.-). Catalysed by acrylyl-CoA reductase (NADPH): KI612_11030, KI612_14495.
  Acetyl-CoA => Malonyl-CoA. ATP + Acetyl-CoA + HCO3- <=> ADP + Orthophosphate + Malonyl-CoA (R00742, EC 6.4.1.2). Catalysed by acetyl-CoA carboxylase, biotin carboxylase subunit: accC (KI612_18760); acetyl-CoA carboxylase carboxyl transferase subunit alpha: KI612_16025; acetyl-CoA carboxylase carboxyl transferase subunit beta: accD (KI612_15860); acetyl-CoA carboxylase biotin carboxyl carrier protein: KI612_18765.
  Malonyl-CoA => Acetyl-CoA. Malonyl-CoA <=> Acetyl-CoA + CO2 (R00233, EC 4.1.1.9). Catalysed by malonyl-CoA decarboxylase: KI612_11880.
  (S)-Methylmalonyl-CoA => Propanoyl-CoA. (S)-Methylmalonyl-CoA <=> Propanoyl-CoA + CO2 (R00923, EC 4.1.1.-). Catalysed by methylmalonyl-CoA decarboxylase: scpB (KI612_12675).
  Succinate <=> Succinyl-CoA. ATP + Succinate + CoA <=> ADP + Orthophosphate + Succinyl-CoA (R00405, EC 6.2.1.5). Catalysed by succinyl-CoA synthetase alpha subunit: sucD (KI612_04020); succinyl-CoA synthetase beta subunit: sucC (KI612_04015).
  Methylglyoxal => Hydroxyacetone. Methylglyoxal + NADPH + H+ <=> Hydroxyacetone + NADP+ (R02528, EC 1.1.1.-). Catalysed by NADP-dependent alcohol dehydrogenase: KI612_11775.
  (S)-Lactate <=> Lactoyl-CoA. Lactoyl-CoA + Propanoate <=> (S)-Lactate + Propanoyl-CoA (R01449, EC 2.8.3.1). Catalysed by propionate CoA-transferase: KI612_17980.

The pathway described above: Propanoate metabolism - Quatrionicoccus australiensis
KEGG pathway qau00640
Class: Metabolism > Carbohydrate metabolism
